Organism: Cryobacterium tagatosivorans. Proteins placed by automatic annotation (unreviewed entries).

Sub-pathway: L-homocysteine from S-adenosyl-L-homocysteine
Step 1 of 1: adenosylhomocysteinase (EC 3.13.2.1). Genes: ahcY (E3O23_03870, A0A4R8UHH0)
  S-adenosyl-L-homocysteine + H2O = L-homocysteine + adenosine [RHEA:21708]

Pathway: L-homocysteine biosynthesis (amino-acid biosynthesis) in Cryobacterium tagatosivorans.
